Pathway: Pentose and glucuronate interconversions - Duncaniella dubosii
KEGG pathway ddb00040
Organism: Duncaniella dubosii (Prokaryotes > Bacteria > Bacteroidota > Duncaniella)
Projected from a reference pathway through KEGG orthologs, so not all of it need apply to this organism.
Class: Metabolism > Carbohydrate metabolism

Reactions
* UDP-glucose <=> UDP-glucuronate. UDP-glucose + H2O + 2 NAD+ <=> UDP-glucuronate + 2 NADH + 2 H+ (R00286, EC 1.1.1.22). Catalysed by UDPglucose 6-dehydrogenase: E7747_00955, E7747_01235, E7747_12480.
* D-Xylulose <=> D-Xylulose 5-phosphate. ATP + D-Xylulose <=> ADP + D-Xylulose 5-phosphate (R01639, EC 2.7.1.17). Catalysed by xylulokinase: E7747_04470.
* Pectin => Pectate. Pectin + n H2O <=> n Methanol + Pectate (R02362, EC 3.1.1.11). Catalysed by pectinesterase: E7747_03410, E7747_05365.
* D-Glucuronate <=> D-Fructuronate (R01482, EC 5.3.1.12). Catalysed by glucuronate isomerase: uxaC (E7747_03425).
* D-Galacturonate <=> D-Tagaturonate (R01983, EC 5.3.1.12). Catalysed by glucuronate isomerase: uxaC.
* D-Altronate => 2-Dehydro-3-deoxy-D-gluconate. D-Altronate <=> 2-Dehydro-3-deoxy-D-gluconate + H2O (R01540, EC 4.2.1.7). Catalysed by altronate hydrolase: E7747_03420.
* L-Xylulose <=> L-Xylulose 1-phosphate. ATP + L-Xylulose <=> ADP + L-Xylulose 1-phosphate (R01902, EC 2.7.1.5). Catalysed by rhamnulokinase: E7747_00875, E7747_05725.
* L-Xylulose 1-phosphate <=> Glycerone phosphate + Glycolaldehyde (R01785, EC 4.1.2.19). Catalysed by rhamnulose-1-phosphate aldolase: rhaD (E7747_00890).
* D-Xylose <=> D-Xylulose (R01432, EC 5.3.1.5). Catalysed by xylose isomerase: xylA (E7747_04465).
* 5-Dehydro-4-deoxy-D-glucuronate <=> (4S)-4,6-Dihydroxy-2,5-dioxohexanoate (R04383, EC 5.3.1.17). Catalysed by 4-deoxy-L-threo-5-hexosulose-uronate ketol-isomerase: kduI (E7747_12625).
* D-Ribulose 5-phosphate <=> D-Xylulose 5-phosphate (R01529, EC 5.1.3.1). Catalysed by ribulose-phosphate 3-epimerase: E7747_03575.
* D-Arabinose <=> D-Ribulose (R01577, EC 5.3.1.3). Catalysed by L-fucose/D-arabinose isomerase: fucI (E7747_09610).
* L-Arabinose <=> L-Ribulose (R01761, EC 5.3.1.4). Catalysed by L-arabinose isomerase: araA (E7747_08065).
* L-Ribulose 5-phosphate <=> D-Xylulose 5-phosphate (R05850, EC 5.1.3.4). Catalysed by L-ribulose-5-phosphate 4-epimerase: E7747_09545.
